Organism: Kribbella flavida DSM 17836. Proteins placed by automatic annotation (unreviewed entries).

Sub-pathway: 7,8-dihydroneopterin triphosphate from GTP
Step 1 of 1: GTP cyclohydrolase I (EC 3.5.4.16). Genes: folE (Kfla_2647, D2PXS2), folE (Kfla_6467, D2PY96)
  GTP + H2O = 7,8-dihydroneopterin 3'-triphosphate + formate + H(+) [RHEA:17473]

Pathway: 7,8-dihydroneopterin triphosphate biosynthesis (cofactor biosynthesis) in Kribbella flavida DSM 17836.
